Lipid IV(A) biosynthesis in Veillonella dispar ATCC 17748

Class: Glycolipid biosynthesis. Proteins placed by automatic annotation (unreviewed entries).

Sub-pathway: lipid IV(A) from (3R)-3-hydroxytetradecanoyl-[acyl-carrier-protein] and UDP-N-acetyl-alpha-D-glucosamine
Step 1 of 6: acyl-[acyl-carrier-protein]--UDP-N-acetylglucosamine O-acyltransferase (EC 2.3.1.129). Genes: lpxA (VEIDISOL_01552, C4FRL4)
  a (3R)-hydroxyacyl-[ACP] + UDP-N-acetyl-alpha-D-glucosamine = a UDP-3-O-[(3R)-3-hydroxyacyl]-N-acetyl-alpha-D-glucosamine + holo-[ACP] [RHEA:67812]
Step 2 of 6: UDP-3-O-acyl-N-acetylglucosamine deacetylase (EC 3.5.1.108). Genes: lpxC (VEIDISOL_01550, C4FRL2)
  a UDP-3-O-[(3R)-3-hydroxyacyl]-N-acetyl-alpha-D-glucosamine + H2O = a UDP-3-O-[(3R)-3-hydroxyacyl]-alpha-D-glucosamine + acetate [RHEA:67816]
Step 6 of 6: tetraacyldisaccharide 4'-kinase (EC 2.7.1.130). Genes: lpxK (VEIDISOL_01557, C4FRL9)
  a lipid A disaccharide + ATP = a lipid IVA + ADP + H(+) [RHEA:67840]
